# Multi-process regulation > SnRK1-kinase regulatory system > SnRK1-activating protein kinase (GRIK)

Organism: Arabidopsis thaliana
Source: MapMan bin assignment (PLAZA 5.0)

Genes assigned to this bin (2):
- GRIK1 (geminivirus rep interacting kinase 1)
- GRIK2 (geminivirus rep interacting kinase 2)

Identifier: 27.3.2
Parent bin: Multi-process regulation > SnRK1-kinase regulatory system
